One subsystem of EMBL GEMs Shewanella amazonensis SB2B, a genome-scale metabolic model of Shewanella amazonensis SB2B: 6 reactions and 5 genes.
The model file names no subsystems; reactions are grouped by the subsystem or pathway that their identifiers have in BiGG, VMH, KEGG or MetaCyc, so a group may be only a fragment of its pathway.

- L-Lysine + O2 -> CO2 + H+ + H2O + 5-Aminopentanamide in the cytosol. Lysine oxygenase (EC 1.13.12.2), no gene assigned.
- H2O + 5-Aminopentanamide -> 5-Aminopentanoate + Ammonia in the cytosol. APENTAMAH (EC 3.5.1.30), no gene assigned.
- 2-Oxoglutarate + 5-Aminopentanoate <-> L-Glutamate + 5-Oxopentanoate in the cytosol. 5-aminopentanoate:2-oxoglutarate aminotransferase (EC 2.6.1.48), encoded by WP_011760744.1.
- H2O + Nicotinamide adenine dinucleotide + 5-Oxopentanoate -> 2 H+ + Nicotinamide adenine dinucleotide - reduced + Glutarate in the cytosol. Glutarate-semialdehyde:NAD+ oxidoreductase (EC 1.2.1.20), encoded by WP_011760745.1 or WP_011761070.1.
- ATP + Coenzyme A + Glutarate -> ADP + Phosphate + Glutaryl-CoA in the cytosol. Glutaryl-CoA synthetase (EC 6.2.1.6), encoded by WP_011759545.1.
- Flavin adenine dinucleotide oxidized + H+ + Glutaryl-CoA -> Crotonoyl-CoA + CO2 + Flavin adenine dinucleotide reduced in the cytosol. Glutaryl-CoA dehydrogenase (citosol) (EC 1.3.99.7), encoded by WP_011760904.1.

Subsystem: Lysine metabolism